# RXFP1
Organism: Pan troglodytes

Ligands in cell-cell communication lists:
1. C1QTNF8: listed by ConnectomeDB2025; inferred from the human pair; PMID 24014093
2. JAK3: listed by ConnectomeDB2025; inferred from the human pair; PMID 16411781
3. RLN1: listed by ConnectomeDB2025; inferred from the human pair; PMID 16411781
4. RLN2: listed by ConnectomeDB2025; inferred from the human pair; PMID 11809971, 12506116, 15649866, 16411781
5. RLN3 (Relaxin-3): listed by ConnectomeDB2025; inferred from the human pair; PMID 12506116, 16411781